Pyridoxal phosphate biosynthesis in Mucinivorans hirudinis

Genome GCA_000723505.1 (Bacteroidota); 4 of 8 orthologous groups present.

- PdxB, 4-phosphoerythronate dehydrogenase (COG1052; EC 1.1.1.290): BN938_0871 (CDN30971.1, 310 aa)
- dxs, Deoxyxylulose-5-phosphate synthase (COG1154; EC 2.2.1.7): BN938_1897 (CDN31977.1, 618 aa)
- pdxA, 4-hydroxy-L-threonine phosphate dehydrogenase PdxA (COG1995; EC 1.1.1.262): BN938_2093 (CDN32166.1, 364 aa)
- pdxJ, Pyridoxine 5'-phosphate synthase PdxJ (COG0854; EC 2.6.99.2): BN938_3013 (CDN33075.1, 238 aa)
Not found in this genome: pdxK (COG2240), pdxH (COG0259), SNZ1 (COG0214), SNZ2 (COG0311)
